Photosynthesis > photorespiration > glycine decarboxylase complex > aminomethyltransferase component T-protein
Allium sativum, MapMan bin assignment (PLAZA 5.0)

Identifier: 1.3.4.2
Parent bin: Photosynthesis > photorespiration > glycine decarboxylase complex

Genes assigned to this bin (2):
- Asa1G00078
- Asa1G00077
